Organism: Notiomystis cincta. Proteins placed by automatic annotation (unreviewed entries).

Sub-pathway: serotonin from L-tryptophan
Step 1 of 2: tryptophan 5-monooxygenase (EC 1.14.16.4). Genes: Tph2 (NOTCIN_R13067, A0A7K6VM93), Tph1 (NOTCIN_R05970, A0A7K6VMU7)
  (6R)-L-erythro-5,6,7,8-tetrahydrobiopterin + L-tryptophan + O2 = 5-hydroxy-L-tryptophan + (4aS,6R)-4a-hydroxy-L-erythro-5,6,7,8-tetrahydrobiopterin [RHEA:16709]

Pathway: serotonin biosynthesis (aromatic compound metabolism) in Notiomystis cincta.
